Organism: Roseicyclus elongatus DSM 19469. Proteins placed by automatic annotation (unreviewed entries).

Sub-pathway: D-ribose 5-phosphate from beta-D-ribopyranose
Step 2 of 2: ribokinase (EC 2.7.1.15). Genes: rbsK (roselon_02237, W8SPW7)
  D-ribose + ATP = D-ribose 5-phosphate + ADP + H(+) [RHEA:13697]

Pathway: D-ribose degradation (carbohydrate metabolism) in Roseicyclus elongatus DSM 19469.
